Protein modification > peptide maturation > plastid > CtpA carboxy-terminal processing peptidase
Ostreococcus lucimarinus, MapMan bin assignment (Mercator4 X4, Ensembl Plants 39)

Identifier: 18.14.3.3
Parent bin: Protein modification > peptide maturation > plastid

Genes assigned to this bin (2):
- CTPA (D1 proceesing peptidase)
- OSTLU_13600 (predicted protein)
